Pathway: Phenylalanine, tyrosine and tryptophan biosynthesis - Methylococcus capsulatus
KEGG pathway mca00400
Organism: Methylococcus capsulatus (Prokaryotes > Bacteria > other Gammaproteobacteria > Methylococcus)
The steps and any description are KEGG's general ones. This genome's genes are matched to them by orthology.
Class: Metabolism > Amino acid metabolism

## Shikimate pathway, phosphoenolpyruvate + erythrose-4P => chorismate (module M00022, complete in this genome)
(1) Phosphoenolpyruvate + D-Erythrose 4-phosphate => 2-Dehydro-3-deoxy-D-arabino-heptonate 7-phosphate. Phosphoenolpyruvate + D-Erythrose 4-phosphate + H2O <=> 2-Dehydro-3-deoxy-D-arabino-heptonate 7-phosphate + Orthophosphate (R01826, EC 2.5.1.54). Catalysed by 3-deoxy-7-phosphoheptulonate synthase: MCA1076.
(2) 2-Dehydro-3-deoxy-D-arabino-heptonate 7-phosphate => 3-Dehydroquinate. 2-Dehydro-3-deoxy-D-arabino-heptonate 7-phosphate <=> 3-Dehydroquinate + Orthophosphate (R03083, EC 4.2.3.4). Catalysed by 3-dehydroquinate synthase: aroB (MCA0331).
(3) 3-Dehydroquinate <=> 3-Dehydroshikimate. 3-Dehydroquinate <=> 3-Dehydroshikimate + H2O (R03084, EC 4.2.1.10). Catalysed by 3-dehydroquinate dehydratase II: aroQ (MCA1044).
(4) 3-Dehydroshikimate <=> Shikimate. Shikimate + NADP+ <=> 3-Dehydroshikimate + NADPH + H+ (R02413, EC 1.1.1.25). Catalysed by shikimate dehydrogenase: aroE (MCA2794).
(5) Shikimate => Shikimate 3-phosphate. ATP + Shikimate <=> ADP + Shikimate 3-phosphate (R02412, EC 2.7.1.71). Catalysed by shikimate kinase: aroK (MCA0330).
(6) Shikimate 3-phosphate <=> 5-O-(1-Carboxyvinyl)-3-phosphoshikimate. Phosphoenolpyruvate + Shikimate 3-phosphate <=> Orthophosphate + 5-O-(1-Carboxyvinyl)-3-phosphoshikimate (R03460, EC 2.5.1.19). Catalysed by 3-phosphoshikimate 1-carboxyvinyltransferase: aroA (MCA1415).
(7) 5-O-(1-Carboxyvinyl)-3-phosphoshikimate => Chorismate. 5-O-(1-Carboxyvinyl)-3-phosphoshikimate <=> Chorismate + Orthophosphate (R01714, EC 4.2.3.5). Catalysed by chorismate synthase: aroC (MCA0702).

## Tryptophan biosynthesis, chorismate => tryptophan (module M00023, complete in this genome)
(1) Chorismate => Anthranilate. Chorismate + Ammonia <=> Anthranilate + Pyruvate + H2O (R00985, EC 4.1.3.27). Catalysed by anthranilate synthase component I: trpE (MCA2584); anthranilate synthase component II: trpG (MCA2585). Alternatively: Chorismate + L-Glutamine <=> Anthranilate + Pyruvate + L-Glutamate (R00986, EC 4.1.3.27). Catalysed by anthranilate synthase component I: trpE; anthranilate synthase component II: trpG.
(2) Anthranilate <=> N-(5-Phospho-D-ribosyl)anthranilate. N-(5-Phospho-D-ribosyl)anthranilate + Diphosphate <=> Anthranilate + 5-Phospho-alpha-D-ribose 1-diphosphate (R01073, EC 2.4.2.18). Catalysed by anthranilate phosphoribosyltransferase: trpD (MCA2586).
(3) N-(5-Phospho-D-ribosyl)anthranilate <=> 1-(2-Carboxyphenylamino)-1-deoxy-D-ribulose 5-phosphate (R03509, EC 5.3.1.24). Catalysed by phosphoribosylanthranilate isomerase: trpF (MCA2496).
(4) 1-(2-Carboxyphenylamino)-1-deoxy-D-ribulose 5-phosphate <=> Indoleglycerol phosphate. 1-(2-Carboxyphenylamino)-1-deoxy-D-ribulose 5-phosphate <=> Indoleglycerol phosphate + CO2 + H2O (R03508, EC 4.1.1.48). Catalysed by indole-3-glycerol phosphate synthase: MCA2587.
(5) Indoleglycerol phosphate <=> L-Tryptophan. L-Serine + Indoleglycerol phosphate <=> L-Tryptophan + D-Glyceraldehyde 3-phosphate + H2O (R02722, EC 4.2.1.20). Catalysed by tryptophan synthase alpha chain: trpA (MCA2494); tryptophan synthase beta chain: trpB (MCA2495).

## Tyrosine biosynthesis, chorismate => HPP => tyrosine (module M00025, partly present)
(1) Chorismate <=> Prephenate (R01715, EC 5.4.99.5). Catalysed by chorismate mutase / prephenate dehydratase: pheA (MCA1418).
(2) Prephenate <=> 3-(4-Hydroxyphenyl)pyruvate. Prephenate + NAD+ <=> 3-(4-Hydroxyphenyl)pyruvate + CO2 + NADH + H+ (R01728, EC 1.3.1.12). Catalysed by prephenate dehydrogenase: tyrA (MCA1416).
(3) 3-(4-Hydroxyphenyl)pyruvate <=> L-Tyrosine. L-Tyrosine + 2-Oxoglutarate <=> 3-(4-Hydroxyphenyl)pyruvate + L-Glutamate (R00734, EC 2.6.1.1, 2.6.1.9). Catalysed by aspartate aminotransferase: MCA2202; histidinol-phosphate aminotransferase: hisC-1 (MCA1113), hisC-2 (MCA1417).

## Further reactions
- Prephenate => Phenylpyruvate. Prephenate <=> Phenylpyruvate + H2O + CO2 (R01373, EC 4.2.1.51). Catalysed by chorismate mutase / prephenate dehydratase: pheA.
- Phenylpyruvate <=> L-Phenylalanine. L-Phenylalanine + 2-Oxoglutarate <=> Phenylpyruvate + L-Glutamate (R00694, EC 2.6.1.1, 2.6.1.9). Catalysed by aspartate aminotransferase: MCA2202; histidinol-phosphate aminotransferase: hisC-1, hisC-2.
- L-Arogenate => L-Phenylalanine. L-Arogenate <=> L-Phenylalanine + H2O + CO2 (R00691, EC 4.2.1.51). Catalysed by chorismate mutase / prephenate dehydratase: pheA.
- Chorismate => 3-Hydroxybenzoate. Chorismate <=> 3-Hydroxybenzoate + Pyruvate (R10597, EC 4.1.3.45). Catalysed by chorismate lyase / 3-hydroxybenzoate synthase: MCA1495.
- Indoleglycerol phosphate <=> Indole. Indoleglycerol phosphate <=> Indole + D-Glyceraldehyde 3-phosphate (R02340, EC 4.2.1.20). Catalysed by tryptophan synthase alpha chain: trpA; tryptophan synthase beta chain: trpB.
- Indole => L-Tryptophan. L-Serine + Indole <=> L-Tryptophan + H2O (R00674, EC 4.2.1.20). Catalysed by tryptophan synthase alpha chain: trpA; tryptophan synthase beta chain: trpB.

## Modules complete in this genome
- Shikimate pathway, phosphoenolpyruvate + erythrose-4P => chorismate (M00022)
- Tryptophan biosynthesis, chorismate => tryptophan (M00023)
